Viral protein interaction with cytokine and cytokine receptor - Ursus arctos (brown bear)
KEGG pathway uah04061
Organism: Ursus arctos (brown bear) (Eukaryotes > Animals > Mammals > Carnivora)
The steps and any description are KEGG's general ones. This genome's genes are matched to them by orthology.
Class: Environmental Information Processing > Signaling molecules and interaction

Viruses have evolved diverse mechanisms to evade detection and destruction by the immune system, including copying and repurposing host cytokine and cytokine receptor genes. Viral cytokines and cytokine receptors, together with a group of structurally unique, soluble, cytokine-binding or cytokine receptor-binding proteins, represent the three major molecular strategies for subversion and modulation of the host cytokine networks mainly in large DNA viruses. Viral cytokines and cytokine receptor homologs, including other binding proteins, may activate or inhibit cytokine signaling and possibly affect different aspects of immunity.

[Interactions and regulation (reference wiring, genes placed by orthology)]
- CCL5 group (CCL5, CCL8, CCL16, 113268947 [CCL3], 113268948 [CCL3], 113268946 [CCL3], 113268942 [CCL14], 113268943 [CCL15_23], 113268977 [CCL13], 113268976 [CCL7]) activates 113256785 [CCR1].
- CCL24 group (CCL5, CCL24, CCL26, CCL27, CCL28, 113268943 [CCL15_23], 113268977 [CCL13], 113268976 [CCL7], 113260502 [CCL27]) activates 113256787 [CCR3].
- CCL20 activates CCR6.
- CCL1 activates CCR8.
- CXCL8 group (CXCL8, 113249941 [CXCL1_2_3], 113249943 [CXCL1_2_3], 113263276 [CXCL1_2_3], 113263277 [CXCL1_2_3]) activates CXCR1.
- CXCL12 activates CXCR4/ACKR3.
- IL10 activates the complex of IFNAR2 + IL10RA.
- TNF activates TNFRSF1A and TNFRSF1B.
- LTA activates TNFRSF1A, LTBR, TNFRSF1B and TNFRSF14.
- TNFSF14 activates LTBR and TNFRSF14.
- CCL17/CCL22/CCL5 activates CCR4.
- CXCL6 group (CXCL8, CXCL6, 113249941 [CXCL1_2_3], 113249943 [CXCL1_2_3], 113263276 [CXCL1_2_3], 113263277 [CXCL1_2_3]) activates CXCR2.
- IL6 activates IL6R.
- CCL8 group (CCL8, CCL27, 113268977 [CCL13], 113268976 [CCL7], 113268978 [CCL2], 113260502 [CCL27]) activates CCR2.
- CCL25 activates CCR9/ACKR4.
- IL2 activates the complex of IL2RG + IL2RB/113249385 [IL2RB] + IL2RA and the complex of IL2RG + IL2RB/113249385 [IL2RB].
- 113268947 [CCL3] group (CCL5, CCL8, 113268947 [CCL3], 113268948 [CCL3], 113268946 [CCL3], 113268949 [CCL4]) activates 113256790 [CCR5].
- CCL27/CCL28/113260502 [CCL27] activates CCR10.
- PF4V1 group (PF4V1, CXCL9, CXCL10, CXCL11, CXCL13) activates CXCR3.
- CXCL13 activates CXCR5.
- IL18 activates the complex of IL18RAP + IL18R1.
- CCL19/CCL21 activates ACKR4/CCR7.
- CX3CL1 activates CX3CR1.
- IL19/IL20/IL24 activates the complex of IL20RB + IL20RA.
- IL34 activates CSF1R.
- CSF1 activates CSF1R.
- IL20/IL24 activates the complex of IL20RB + IL22RA1.

[Genes]
- CCL5 (113268951): C-C motif chemokine 5 [K12499]
- 113268947: C-C motif chemokine 3 [K05408]
- 113268948: C-C motif chemokine 3 [K05408]
- 113268946: C-C motif chemokine 3 [K05408]
- CCL8 (113268975): C-C motif chemokine 8 [K16596]
- 113268942: C-C motif chemokine 14-like [K21092]
- CCL16 (113268945): C-C motif chemokine 16 [K21093]
- 113268943: C-C motif chemokine 15-like isoform X1 [K05511]
- 113268977: C-C motif chemokine 13 [K16595]
- 113268976: C-C motif chemokine 7-like [K05509]
- 113268978: C-C motif chemokine 2 [K14624]
- CCL27 (113260501): C-C motif chemokine 27 [K16598]
- 113260502: uncharacterized protein LOC113260502 [K16598]
- CCL24 (113267806): C-C motif chemokine 24 [K21097]
- CCL26 (113268003): C-C motif chemokine 26 [K21096]
- CCL28 (113260761): C-C motif chemokine 28 [K05513]
- CCL17 (113251703): C-C motif chemokine 17 [K21083]
- CCL22 (113252282): C-C motif chemokine 22 isoform X1 [K21095]
- 113268949: C-C motif chemokine 4 [K12964]
- CCL20 (113248581): C-C motif chemokine 20 [K14625]
- CCL1 (113269180): C-C motif chemokine 1 [K05514]
- CCL25 (113242633): C-C motif chemokine 25 [K13072]
- CCL19 (113260281): C-C motif chemokine 19 [K05512]
- CCL21 (113260498): C-C motif chemokine 21 [K16062]
- 113249941: growth-regulated alpha protein-like [K05505]
- 113249943: C-X-C motif chemokine 1/2/3 [K05505]
- 113263276: C-X-C motif chemokine 1/2/3 [K05505]
- 113263277: growth-regulated protein homolog gamma-like isoform X1 [K05505]
- CXCL8 (113263279): interleukin-8 [K10030]
- CXCL6 (113263278): C-X-C motif chemokine 6 isoform X1 [K10029]
- PF4V1 (113263051): platelet factor 4 variant [K05407]
- CXCL9 (113263257): C-X-C motif chemokine 9 isoform X2 [K05416]
- CXCL10 (113263254): C-X-C motif chemokine 10 [K12671]
- CXCL11 (113263255): C-X-C motif chemokine 11 [K12672]
- CXCL13 (113263081): C-X-C motif chemokine 13 [K10032]
- CXCL12 (113243131): stromal cell-derived factor 1 isoform X1 [K10031]
- CXCL14 (113261492): C-X-C motif chemokine 14 [K10033]
- CX3CL1 (113252283): fractalkine [K05508]
- IL10 (113242596): interleukin-10 [K05443]
- IL6 (113261280): interleukin-6 [K05405]
- IL2 (113255635): interleukin-2 [K05429]
- IL18 (113260053): interleukin-18 [K05482]
- IL19 (113242440): interleukin-19 [K05444]
- IL20 (113242441): interleukin-20 isoform X1 [K22667]
- IL24 (113242598): interleukin-24 [K22668]
- TNF (113243711): tumor necrosis factor [K03156]
- LTA (113243662): lymphotoxin-alpha [K05468]
- TNFSF14 (113242885): tumor necrosis factor ligand superfamily member 14 [K05477]
- TNFSF10 (113255024): tumor necrosis factor ligand superfamily member 10 [K04721]
- IL34 (113252469): interleukin-34 isoform X1 [K22633]
- CSF1 (113244914): macrophage colony-stimulating factor 1 isoform X1 [K05453]
- 113256785: C-C chemokine receptor type 1-like isoform X1 [K04176]
- CCR2 (113256789): C-C chemokine receptor type 2 [K04177]
- 113256787: C-C chemokine receptor type 3 isoform X1 [K04178]
- CCR4 (113253758): C-C chemokine receptor type 4 [K04179]
- 113256790: C-C chemokine receptor type 5 [K04180]
- CCR6 (113259652): C-C chemokine receptor type 6 [K04181]
- CCR8 (113253654): C-C chemokine receptor type 8 [K04183]
- CCR9 (113256783): C-C chemokine receptor type 9 [K04184]
- ACKR4 (113253942): atypical chemokine receptor 4 [K04186]
- CCR10 (113265679): C-C chemokine receptor type 10 [K04185]
- CCR7 (113265484): C-C chemokine receptor type 7 isoform X1 [K04182]
- CXCR1 (113250470): C-X-C chemokine receptor type 1 [K04175]
- CXCR2 (113250472): C-X-C chemokine receptor type 2 [K05050]
- CXCR3 (113245589): C-X-C chemokine receptor type 3 [K04188]
- CXCR5 (113259984): C-X-C chemokine receptor type 5 [K04190]
- CXCR4 (113263416): C-X-C chemokine receptor type 4 [K04189]
- ACKR3 (113250308): atypical chemokine receptor 3 [K04304]
- XCR1 (113256526): chemokine XC receptor 1 [K04193]
- CX3CR1 (113253798): CX3C chemokine receptor 1 [K04192]
- IL10RA (113260009): interleukin-10 receptor subunit alpha [K05134]
- IFNAR2 (113264906): interferon alpha/beta receptor 2 isoform X1 [K05135]
- IL6R (113245310): interleukin-6 receptor subunit alpha [K05055]
- IL6ST (113255323): interleukin-6 receptor subunit beta isoform X1 [K05060]
- IL2RA (113241140): interleukin-2 receptor subunit alpha isoform X1 [K05068]
- IL2RB (113249383): interleukin-2 receptor subunit beta-like isoform X1 [K05069]
- 113249385: interleukin-2 receptor subunit beta-like isoform X1 [K05069]
- IL2RG (113245610): cytokine receptor common subunit gamma isoform X1 [K05070]
- IL18R1 (113247412): interleukin-18 receptor 1 isoform X1 [K05173]
- IL18RAP (113247431): interleukin-18 receptor accessory protein isoform X1 [K05174]
- IL20RA (113259484): interleukin-20 receptor subunit alpha isoform X2 [K05136]
- IL20RB (113253976): interleukin-20 receptor subunit beta isoform X2 [K05137]
- IL22RA1 (113268505): LOW QUALITY PROTEIN: interleukin-22 receptor subunit alpha-1 [K05138]
- TNFRSF1A (113257988): tumor necrosis factor receptor superfamily member 1A isoform X1 [K03158]
- TNFRSF1B (113270492): tumor necrosis factor receptor superfamily member 1B isoform X1 [K05141]
- LTBR (113257985): tumor necrosis factor receptor superfamily member 3 isoform X1 [K03159]
- TNFRSF14 (113270606): tumor necrosis factor receptor superfamily member 14 isoform X1 [K05152]
- CSF1R (113263940): macrophage colony-stimulating factor 1 receptor isoform X1 [K05090; EC 2.7.10.1]
